A KEGG organism pathway
Organism: Streptococcus anginosus SA1 (Prokaryotes > Bacteria > Bacilli > Streptococcus)
Derived from the reference map by orthology, which does not show that the pathway is active here.

Reaction sequence 1 (genes listed for only part of it):
Step 1: D-Ribulose 5-phosphate + Formaldehyde => D-arabino-Hex-3-ulose 6-phosphate. Reaction R05338. No gene is listed for this step.
Step 2: D-arabino-Hex-3-ulose 6-phosphate => D-Fructose 6-phosphate. Reaction R05339. No gene is listed for this step.
Step 3: D-Fructose 6-phosphate => D-Fructose 1,6-bisphosphate. ATP + D-Fructose 6-phosphate <=> ADP + D-Fructose 1,6-bisphosphate (R00756, EC 2.7.1.11). Catalysed by 6-phosphofructokinase 1: DK43_04410.
Step 4: D-Fructose 1,6-bisphosphate <=> D-Glyceraldehyde 3-phosphate. D-Fructose 1,6-bisphosphate <=> Glycerone phosphate + D-Glyceraldehyde 3-phosphate (R01068, EC 4.1.2.13). Catalysed by fructose-bisphosphate aldolase, class II: DK43_08445.

Further reactions:
* Glycine => L-Serine. 5,10-Methylenetetrahydrofolate + Glycine + H2O <=> Tetrahydrofolate + L-Serine (R00945, EC 2.1.2.1). Catalysed by glycine hydroxymethyltransferase: glyA (DK43_05600).
* 2-Phospho-D-glycerate <=> Phosphoenolpyruvate. 2-Phospho-D-glycerate <=> Phosphoenolpyruvate + H2O (R00658, EC 4.2.1.11). Catalysed by enolase 1/2/3: DK43_05290.
* Phosphoenolpyruvate => Oxaloacetate. Orthophosphate + Oxaloacetate <=> H2O + Phosphoenolpyruvate + CO2 (R00345, EC 4.1.1.31). Catalysed by phosphoenolpyruvate carboxylase: DK43_03540.
* Acetate <=> Acetyl phosphate. ATP + Acetate <=> ADP + Acetyl phosphate (R00315, EC 2.7.2.1). Catalysed by acetate kinase: DK43_09095.
* Acetyl phosphate <=> Acetyl-CoA. Acetyl-CoA + Orthophosphate <=> CoA + Acetyl phosphate (R00230, EC 2.3.1.8). Catalysed by phosphate acetyltransferase: eutD (DK43_04590).
* Coenzyme F420-0 => Coenzyme F420-1. Coenzyme F420-0 + GTP + L-Glutamate <=> Coenzyme F420-1 + GDP + Orthophosphate (R09399, EC 6.3.2.31). Catalysed by coenzyme F420-0:L-glutamate ligase / coenzyme F420-1:gamma-L-glutamate ligase: DK43_04880.
* Coenzyme F420-1 => Coenzyme F420. Coenzyme F420-1 + GTP + L-Glutamate <=> Coenzyme F420 + GDP + Orthophosphate (R09400, EC 6.3.2.34). Catalysed by coenzyme F420-0:L-glutamate ligase / coenzyme F420-1:gamma-L-glutamate ligase: DK43_04880.
* D-Fructose 1,6-bisphosphate => D-Fructose 6-phosphate. D-Fructose 1,6-bisphosphate + H2O <=> D-Fructose 6-phosphate + Orthophosphate (R00762, EC 3.1.3.11). Catalysed by fructose-1,6-bisphosphatase III: DK43_06390.
* O-Phospho-L-serine => L-Serine. O-Phospho-L-serine + H2O <=> L-Serine + Orthophosphate (R00582, EC 3.1.3.3). Catalysed by phosphoserine phosphatase: DK43_06530.
* L-Serine => 5,10-Methylenetetrahydromethanopterin. L-Serine + 5,6,7,8-Tetrahydromethanopterin <=> 5,10-Methylenetetrahydromethanopterin + Glycine + H2O (R09099, EC 2.1.2.1). Catalysed by glycine hydroxymethyltransferase: glyA.
* 2-Phospho-D-glycerate <=> 3-Phospho-D-glycerate (R01518, EC 5.4.2.11). Catalysed by 2,3-bisphosphoglycerate-dependent phosphoglycerate mutase: DK43_03080.

This pathway is Methane metabolism - Streptococcus anginosus SA1.
KEGG pathway sans00680
Class: Metabolism > Energy metabolism
